A KEGG organism pathway
Organism: Streptomyces griseorubiginosus (Prokaryotes > Bacteria > Actinomycetota > Streptomyces)
Genes are placed on KEGG's reference pathway by orthology. The organism may not use every step.

[Reactions]
Acetyl-CoA => Malonyl-CoA. ATP + Acetyl-CoA + HCO3- <=> ADP + Orthophosphate + Malonyl-CoA (R00742, EC 6.4.1.2). Catalysed by acetyl-CoA/propionyl-CoA/long-chain acyl-CoA carboxylase, biotin carboxylase, biotin carboxyl carrier protein: accC (DWG14_03180).
Malonyl-CoA + Acyl-carrier protein => Malonyl-[acyl-carrier protein]. Malonyl-CoA + Acyl-carrier protein <=> CoA + Malonyl-[acyl-carrier protein] (R01626, EC 2.3.1.39). Catalysed by [acyl-carrier-protein] S-malonyltransferase: DWG14_02052, fabD (DWG14_05897).
Long-chain trans-2-enoyl-[acyl-carrier protein] => Long-chain acyl-[acyl-carrier protein]. Long-chain acyl-[acyl-carrier protein] + NAD+ <=> Long-chain trans-2-enoyl-[acyl-carrier protein] + NADH + H+ (R13261, EC 1.3.1.118). Catalysed by meromycolic acid enoyl-[acyl-carrier protein] reductase: inhA_4 (DWG14_06601).
Very-long-chain trans-2-enoyl-[acyl-carrier protein] => Very-long-chain acyl-[acyl-carrier protein]. Very-long-chain acyl-[acyl-carrier protein] + NAD+ <=> Very-long-chain trans-2-enoyl-[acyl-carrier protein] + NADH + H+ (R13265, EC 1.3.1.118). Catalysed by meromycolic acid enoyl-[acyl-carrier protein] reductase: inhA_4.
Ultra-long-chain mono-unsaturated trans-2-enoyl-[acyl-carrier protein] => Ultra-long-chain mono-unsaturated acyl-[acyl-carrier protein]. Ultra-long-chain mono-unsaturated acyl-[acyl-carrier protein] + NAD+ <=> Ultra-long-chain mono-unsaturated trans-2-enoyl-[acyl-carrier protein] + NADH + H+ (R13269, EC 1.3.1.118). Catalysed by meromycolic acid enoyl-[acyl-carrier protein] reductase: inhA_4.
Ultra-long-chain di-unsaturated trans-2-enoyl-[acyl-carrier protein] => Ultra-long-chain di-unsaturated acyl-[acyl-carrier protein]. Ultra-long-chain di-unsaturated acyl-[acyl-carrier protein] + NAD+ <=> Ultra-long-chain di-unsaturated trans-2-enoyl-[acyl-carrier protein] + NADH + H+ (R13273, EC 1.3.1.118). Catalysed by meromycolic acid enoyl-[acyl-carrier protein] reductase: inhA_4.
Very-long-chain acyl-CoA => Very-long-chain alpha-carboxyacyl-CoA. ATP + Very-long-chain acyl-CoA + HCO3- <=> ADP + Orthophosphate + Very-long-chain alpha-carboxyacyl-CoA (R13256, EC 6.4.1.-). Catalysed by acetyl-CoA/propionyl-CoA/long-chain acyl-CoA carboxylase, biotin carboxylase, biotin carboxyl carrier protein: accC; propionyl-CoA/long-chain acyl-CoA carboxylase carboxyl transferase subunit: accD5_1 (DWG14_03175); acyl-CoA carboxylase epsilon subunit: DWG14_03176.
Apo-[acyl-carrier protein] => Acyl-carrier protein. CoA + Apo-[acyl-carrier protein] <=> Adenosine 3',5'-bisphosphate + Acyl-carrier protein (R01625, EC 2.7.8.7). Catalysed by holo-[acyl-carrier protein] synthase: acpS (DWG14_03399); enterobactin synthetase component D / holo-[acyl-carrier protein] synthase: npt (DWG14_01511).

[Other genes on the map]
acpM (DWG14_01954): Meromycolate extension acyl carrier protein [K02078]
acpP_1 (DWG14_02620): Acyl carrier protein [K02078]
acpP_2 (DWG14_05895): Acyl carrier protein [K02078]
desA1 (DWG14_01447): Putative acyl-[acyl-carrier-protein] desaturase DesA1 [K03921; EC 1.14.19.2, 1.14.19.11, 1.14.19.26]

Name of this pathway: Mycolic acid biosynthesis - Streptomyces griseorubiginosus
KEGG pathway sge00074
Class: Metabolism > Lipid metabolism
